Nitrate reduction (assimilation) in Immundisolibacter cernigliae

Class: Nitrogen metabolism. Proteins placed by automatic annotation (unreviewed entries).

Other members. Genes: PG2T_00570 (A0A1B1YXK2)
